A KEGG organism pathway
Organism: Pseudomonas thivervalensis (Prokaryotes > Bacteria > other Gammaproteobacteria > Pseudomonas)
Derived from the reference map by orthology, which does not show that the pathway is active here.
Only part of this genome's gene assignments is listed here.

[Reaction sequence 1 (genes listed for only part of it)]
Step 1: Palmitoyl-CoA => trans-Hexadec-2-enoyl-CoA. Palmitoyl-CoA + FAD <=> trans-Hexadec-2-enoyl-CoA + FADH2 (R01279, EC 1.3.99.-). Catalysed by acyl-CoA dehydrogenase: fadE (CE140_19675).
Step 2: trans-Hexadec-2-enoyl-CoA <=> (S)-3-Hydroxyhexadecanoyl-CoA. (S)-3-Hydroxyhexadecanoyl-CoA <=> trans-Hexadec-2-enoyl-CoA + H2O (R04738, EC 4.2.1.17). Catalysed by 3-hydroxyacyl-CoA dehydrogenase / enoyl-CoA hydratase / 3-hydroxybutyryl-CoA epimerase: CE140_19290; 3-hydroxyacyl-CoA dehydrogenase / enoyl-CoA hydratase / 3-hydroxybutyryl-CoA epimerase / enoyl-CoA isomerase: fadB (CE140_10565).
Step 3: (S)-3-Hydroxyhexadecanoyl-CoA <=> 3-Oxopalmitoyl-CoA. (S)-3-Hydroxyhexadecanoyl-CoA + NAD+ <=> 3-Oxopalmitoyl-CoA + NADH + H+ (R04737, EC 1.1.1.35). Catalysed by 3-hydroxyacyl-CoA dehydrogenase / enoyl-CoA hydratase / 3-hydroxybutyryl-CoA epimerase: CE140_19290; 3-hydroxyacyl-CoA dehydrogenase / enoyl-CoA hydratase / 3-hydroxybutyryl-CoA epimerase / enoyl-CoA isomerase: fadB.
Step 4: 3-Oxopalmitoyl-CoA <=> Tetradecanoyl-CoA + Acetyl-CoA. Tetradecanoyl-CoA + Acetyl-CoA <=> CoA + 3-Oxopalmitoyl-CoA (R03991, EC 2.3.1.16). Catalysed by acetyl-CoA acyltransferase: fadA (CE140_10560), CE140_11710.
Step 5: Tetradecanoyl-CoA => trans-Tetradec-2-enoyl-CoA. Tetradecanoyl-CoA + FAD <=> trans-Tetradec-2-enoyl-CoA + FADH2 (R03990, EC 1.3.99.-). Catalysed by acyl-CoA dehydrogenase: fadE.
Step 6: trans-Tetradec-2-enoyl-CoA <=> (S)-3-Hydroxytetradecanoyl-CoA. (S)-3-Hydroxytetradecanoyl-CoA <=> trans-Tetradec-2-enoyl-CoA + H2O (R04740, EC 4.2.1.17). Catalysed by 3-hydroxyacyl-CoA dehydrogenase / enoyl-CoA hydratase / 3-hydroxybutyryl-CoA epimerase: CE140_19290; 3-hydroxyacyl-CoA dehydrogenase / enoyl-CoA hydratase / 3-hydroxybutyryl-CoA epimerase / enoyl-CoA isomerase: fadB.
Step 7: (S)-3-Hydroxytetradecanoyl-CoA <=> 3-Oxotetradecanoyl-CoA. (S)-3-Hydroxytetradecanoyl-CoA + NAD+ <=> 3-Oxotetradecanoyl-CoA + NADH (R04739, EC 1.1.1.35). Catalysed by 3-hydroxyacyl-CoA dehydrogenase / enoyl-CoA hydratase / 3-hydroxybutyryl-CoA epimerase: CE140_19290; 3-hydroxyacyl-CoA dehydrogenase / enoyl-CoA hydratase / 3-hydroxybutyryl-CoA epimerase / enoyl-CoA isomerase: fadB.
Step 8: 3-Oxotetradecanoyl-CoA <=> Lauroyl-CoA + Acetyl-CoA. Lauroyl-CoA + Acetyl-CoA <=> CoA + 3-Oxotetradecanoyl-CoA (R03858, EC 2.3.1.16). Catalysed by acetyl-CoA acyltransferase: fadA, CE140_11710.
Step 9: Lauroyl-CoA => 2-trans-Dodecenoyl-CoA. Lauroyl-CoA + FAD <=> 2-trans-Dodecenoyl-CoA + FADH2 (R03857, EC 1.3.99.-). Catalysed by acyl-CoA dehydrogenase: fadE.
Step 10: 2-trans-Dodecenoyl-CoA <=> (S)-3-Hydroxydodecanoyl-CoA. (S)-3-Hydroxydodecanoyl-CoA <=> 2-trans-Dodecenoyl-CoA + H2O (R04170, EC 4.2.1.17). Catalysed by 3-hydroxyacyl-CoA dehydrogenase / enoyl-CoA hydratase / 3-hydroxybutyryl-CoA epimerase: CE140_19290; 3-hydroxyacyl-CoA dehydrogenase / enoyl-CoA hydratase / 3-hydroxybutyryl-CoA epimerase / enoyl-CoA isomerase: fadB.
Step 11: (S)-3-Hydroxydodecanoyl-CoA <=> 3-Oxododecanoyl-CoA. (S)-3-Hydroxydodecanoyl-CoA + NAD+ <=> 3-Oxododecanoyl-CoA + NADH + H+ (R04741, EC 1.1.1.35). Catalysed by 3-hydroxyacyl-CoA dehydrogenase / enoyl-CoA hydratase / 3-hydroxybutyryl-CoA epimerase: CE140_19290; 3-hydroxyacyl-CoA dehydrogenase / enoyl-CoA hydratase / 3-hydroxybutyryl-CoA epimerase / enoyl-CoA isomerase: fadB.
Step 12: 3-Oxododecanoyl-CoA <=> Decanoyl-CoA + Acetyl-CoA. Decanoyl-CoA + Acetyl-CoA <=> CoA + 3-Oxododecanoyl-CoA (R04742, EC 2.3.1.16). Catalysed by acetyl-CoA acyltransferase: fadA, CE140_11710.
Step 13: Decanoyl-CoA => trans-Dec-2-enoyl-CoA. Decanoyl-CoA + FAD <=> trans-Dec-2-enoyl-CoA + FADH2 (R04754, EC 1.3.99.-). Catalysed by acyl-CoA dehydrogenase: fadE.
Step 14: trans-Dec-2-enoyl-CoA <=> (S)-Hydroxydecanoyl-CoA. (S)-Hydroxydecanoyl-CoA <=> trans-Dec-2-enoyl-CoA + H2O (R04744, EC 4.2.1.17). Catalysed by 3-hydroxyacyl-CoA dehydrogenase / enoyl-CoA hydratase / 3-hydroxybutyryl-CoA epimerase: CE140_19290; 3-hydroxyacyl-CoA dehydrogenase / enoyl-CoA hydratase / 3-hydroxybutyryl-CoA epimerase / enoyl-CoA isomerase: fadB.
Step 15: (S)-Hydroxydecanoyl-CoA <=> 3-Oxodecanoyl-CoA. Reaction R04743.
Step 16: 3-Oxodecanoyl-CoA <=> Octanoyl-CoA + Acetyl-CoA. Octanoyl-CoA + Acetyl-CoA <=> CoA + 3-Oxodecanoyl-CoA (R03778, EC 2.3.1.16). Catalysed by acetyl-CoA acyltransferase: fadA, CE140_11710.
Step 17: Octanoyl-CoA => trans-Oct-2-enoyl-CoA. Octanoyl-CoA + FAD <=> trans-Oct-2-enoyl-CoA + FADH2 (R03777, EC 1.3.99.-). Catalysed by acyl-CoA dehydrogenase: fadE.
Step 18: trans-Oct-2-enoyl-CoA <=> (S)-3-Hydroxyoctanoyl-CoA. (S)-3-Hydroxyoctanoyl-CoA <=> trans-Oct-2-enoyl-CoA + H2O (R04746, EC 4.2.1.17). Catalysed by 3-hydroxyacyl-CoA dehydrogenase / enoyl-CoA hydratase / 3-hydroxybutyryl-CoA epimerase: CE140_19290; 3-hydroxyacyl-CoA dehydrogenase / enoyl-CoA hydratase / 3-hydroxybutyryl-CoA epimerase / enoyl-CoA isomerase: fadB.
Step 19: (S)-3-Hydroxyoctanoyl-CoA <=> 3-Oxooctanoyl-CoA. (S)-3-Hydroxyoctanoyl-CoA + NAD+ <=> 3-Oxooctanoyl-CoA + NADH + H+ (R04745, EC 1.1.1.35). Catalysed by 3-hydroxyacyl-CoA dehydrogenase / enoyl-CoA hydratase / 3-hydroxybutyryl-CoA epimerase: CE140_19290; 3-hydroxyacyl-CoA dehydrogenase / enoyl-CoA hydratase / 3-hydroxybutyryl-CoA epimerase / enoyl-CoA isomerase: fadB.
Step 20: 3-Oxooctanoyl-CoA <=> Hexanoyl-CoA + Acetyl-CoA. Hexanoyl-CoA + Acetyl-CoA <=> CoA + 3-Oxooctanoyl-CoA (R04747, EC 2.3.1.16). Catalysed by acetyl-CoA acyltransferase: fadA, CE140_11710.
Step 21: Hexanoyl-CoA => trans-Hex-2-enoyl-CoA. Hexanoyl-CoA + FAD <=> trans-Hex-2-enoyl-CoA + FADH2 (R04751, EC 1.3.99.-). Catalysed by acyl-CoA dehydrogenase: fadE.
Step 22: trans-Hex-2-enoyl-CoA <=> (S)-Hydroxyhexanoyl-CoA. (S)-Hydroxyhexanoyl-CoA <=> trans-Hex-2-enoyl-CoA + H2O (R04749, EC 4.2.1.17). Catalysed by 3-hydroxyacyl-CoA dehydrogenase / enoyl-CoA hydratase / 3-hydroxybutyryl-CoA epimerase: CE140_19290; 3-hydroxyacyl-CoA dehydrogenase / enoyl-CoA hydratase / 3-hydroxybutyryl-CoA epimerase / enoyl-CoA isomerase: fadB.
Step 23: (S)-Hydroxyhexanoyl-CoA <=> 3-Oxohexanoyl-CoA. (S)-Hydroxyhexanoyl-CoA + NAD+ <=> 3-Oxohexanoyl-CoA + NADH + H+ (R04748, EC 1.1.1.35). Catalysed by 3-hydroxyacyl-CoA dehydrogenase / enoyl-CoA hydratase / 3-hydroxybutyryl-CoA epimerase: CE140_19290; 3-hydroxyacyl-CoA dehydrogenase / enoyl-CoA hydratase / 3-hydroxybutyryl-CoA epimerase / enoyl-CoA isomerase: fadB.
Step 24: 3-Oxohexanoyl-CoA <=> Butanoyl-CoA + Acetyl-CoA. Acetyl-CoA + Butanoyl-CoA <=> CoA + 3-Oxohexanoyl-CoA (R01177, EC 2.3.1.16, 2.3.1.9). Catalysed by acetyl-CoA C-acetyltransferase: CE140_16260; acetyl-CoA acyltransferase: fadA, CE140_11710.
Step 25: Butanoyl-CoA => Crotonoyl-CoA. Butanoyl-CoA + FAD <=> FADH2 + Crotonoyl-CoA (R01175, EC 1.3.99.-). Catalysed by acyl-CoA dehydrogenase: fadE.
Step 26: Crotonoyl-CoA <=> (S)-3-Hydroxybutanoyl-CoA. (S)-3-Hydroxybutanoyl-CoA <=> Crotonoyl-CoA + H2O (R03026, EC 4.2.1.17). Catalysed by 3-hydroxyacyl-CoA dehydrogenase / enoyl-CoA hydratase / 3-hydroxybutyryl-CoA epimerase: CE140_19290; 3-hydroxyacyl-CoA dehydrogenase / enoyl-CoA hydratase / 3-hydroxybutyryl-CoA epimerase / enoyl-CoA isomerase: fadB.
Step 27: (S)-3-Hydroxybutanoyl-CoA <=> Acetoacetyl-CoA. (S)-3-Hydroxybutanoyl-CoA + NAD+ <=> Acetoacetyl-CoA + NADH + H+ (R01975, EC 1.1.1.35). Catalysed by 3-hydroxyacyl-CoA dehydrogenase / enoyl-CoA hydratase / 3-hydroxybutyryl-CoA epimerase: CE140_19290; 3-hydroxyacyl-CoA dehydrogenase / enoyl-CoA hydratase / 3-hydroxybutyryl-CoA epimerase / enoyl-CoA isomerase: fadB.
Step 28: Acetoacetyl-CoA <=> Acetyl-CoA. 2 Acetyl-CoA <=> CoA + Acetoacetyl-CoA (R00238, EC 2.3.1.16, 2.3.1.9). Catalysed by acetyl-CoA C-acetyltransferase: CE140_16260; acetyl-CoA acyltransferase: fadA, CE140_11710.

[Further reactions]
(S)-3-Hydroxybutanoyl-CoA <=> (R)-3-Hydroxybutanoyl-CoA (R03276, EC 5.1.2.3). Catalysed by 3-hydroxyacyl-CoA dehydrogenase / enoyl-CoA hydratase / 3-hydroxybutyryl-CoA epimerase: CE140_19290; 3-hydroxyacyl-CoA dehydrogenase / enoyl-CoA hydratase / 3-hydroxybutyryl-CoA epimerase / enoyl-CoA isomerase: fadB.
cis,cis-3,6-Dodecadienoyl-CoA <=> trans,cis-Lauro-2,6-dienoyl-CoA (R04756, EC 5.3.3.8). Catalysed by 3-hydroxyacyl-CoA dehydrogenase / enoyl-CoA hydratase / 3-hydroxybutyryl-CoA epimerase / enoyl-CoA isomerase: fadB.
Aldehyde <=> Fatty acid. Aldehyde + NAD+ + H2O <=> Fatty acid + NADH + H+ (R00631, EC 1.2.1.3). Catalysed by aldehyde dehydrogenase (NAD+): CE140_07305.

The pathway described above: Fatty acid degradation - Pseudomonas thivervalensis
KEGG pathway pthv00071
Class: Metabolism > Lipid metabolism

[Modules complete in this genome]
beta-Oxidation (M00087)
